A KEGG organism pathway
Organism: Haemophilus aegyptius (Prokaryotes > Bacteria > other Gammaproteobacteria > Haemophilus)
The steps and any description are KEGG's general ones. This genome's genes are matched to them by orthology.

Reactions
* D-Glucose 1-phosphate => UDP-glucose. UTP + D-Glucose 1-phosphate <=> Diphosphate + UDP-glucose (R00289, EC 2.7.7.9). Catalysed by UTP--glucose-1-phosphate uridylyltransferase: galU (NCTC8502_00191).
* D-Ribulose 5-phosphate <=> D-Xylulose 5-phosphate (R01529, EC 5.1.3.1). Catalysed by ribulose-phosphate 3-epimerase: rpe (NCTC8502_00572).
* D-Arabinose <=> D-Ribulose (R01577, EC 5.3.1.3). Catalysed by L-fucose/D-arabinose isomerase: fucI (NCTC8502_00350).
* D-Ribulose => D-Ribulose 1-phosphate. ATP + D-Ribulose <=> ADP + D-Ribulose 1-phosphate (R12695, EC 2.7.1.51). Catalysed by L-fuculokinase: fucK (NCTC8502_00351).
* D-Ribulose 1-phosphate <=> Glycerone phosphate + Glycolaldehyde (R12696, EC 4.1.2.17). Catalysed by L-fuculose-phosphate aldolase: fucA (NCTC8502_00353).

The pathway described above: Pentose and glucuronate interconversions - Haemophilus aegyptius
KEGG pathway haeg00040
Class: Metabolism > Carbohydrate metabolism
